Organism: Solanum lycopersicum
Source: MapMan bin assignment (PLAZA 5.0)

Genes assigned to this bin (10):
LOC101244616, LOC101246186, LOC101251132, LOC101255104, LOC101260323, LOC101260392, LOC101262352, LOC101264486, LOC101265699, Solyc10g044640.3

MapMan bin: Solute transport > carrier-mediated transport > DMT superfamily > solute transporter (NIPA)
Identifier: 24.2.1.4
Parent bin: Solute transport > carrier-mediated transport > DMT superfamily
